Murein Biosynthesis in Pedobacter suwonensis DSM 18130
Subsystem of EMBL GEMs Pedobacter suwonensis DSM 18130, a genome-scale metabolic model of Pedobacter suwonensis DSM 18130. It holds 12 reactions and 8 genes.
The model file names no subsystems; reactions are grouped by the subsystem or pathway that their identifiers have in BiGG, VMH, KEGG or MetaCyc, so a group may be only a fragment of its pathway.

- H2O + Two linked disacharide pentapeptide and tripeptide murein units (uncrosslinked, middle of chain) -> D-Alanine + Two linked disacharide tetrapeptide and tripeptide murein units (uncrosslinked, middle of chain) in the periplasm. Murein D,D-carboxypeptidase (murein5p3p) (periplasm) (EC 3.4.16.4), encoded by WP_090986193.1.
- H2O + Two linked disacharide tetrapeptide and tripeptide murein units (uncrosslinked, middle of chain) -> D-Alanine + Two linked disacharide tripeptide murein units (uncrosslinked, middle of chain) in the periplasm. Murein L,D-carboxypeptidase (murein4p3p) (periplasm) (EC 3.4.17.13), no gene assigned.
- 2 Undecaprenyl-diphospho-N-acetylmuramoyl-(N-acetylglucosamine)-L-ala-D-glu-meso-2,6-diaminopimeloyl-D-ala-D-ala [cytosol] -> 2 H+ [cytosol] + 2 Undecaprenyl diphosphate [cytosol] + Two linked disacharide pentapeptide murein units (uncrosslinked, middle of chain) [periplasm]. Murein polymerizing transglycosylase, encoded by DV942_RS00390 or WP_090980049.1 or WP_090982484.1 or WP_090982646.1 or DV942_RS16310.
- Two linked disacharide pentapeptide murein units (uncrosslinked, middle of chain) -> D-Alanine + Two disacharide linked murein units, pentapeptide crosslinked tetrapeptide (A2pm->D-ala) (middle of chain) in the periplasm. Murein crosslinking transpeptidase 1A:(A2pm->D-ala) (periplasm), encoded by DV942_RS00390 or WP_090982706.1.
- H2O + Two disacharide linked murein units, pentapeptide crosslinked tetrapeptide (A2pm->D-ala) (middle of chain) -> D-Alanine + Two disacharide linked murein units, tetrapeptide corsslinked tetrapeptide (A2pm->D-ala) (middle of chain) in the periplasm. Murein D,D-carboxypeptidase (murein5px4p) (periplasm) (EC 3.4.16.4), encoded by WP_090986193.1.
- Two linked disacharide pentapeptide murein units (uncrosslinked, middle of chain) -> D-Alanyl-D-alanine + Two disacharide linked murein units, pentapeptide corsslinked tripeptide (A2pm->A2pm) (middle of chain) in the periplasm. Murein crosslinking transpeptidase 1B:(A2pm->A2pm) (periplasm), encoded by DV942_RS00390 or WP_090982706.1.
- H2O + Two linked disacharide pentapeptide murein units (uncrosslinked, middle of chain) -> D-Alanine + Two linked disacharide pentapeptide and tetrapeptide murein units (uncrosslinked, middle of chain) in the periplasm. Murein D,D-carboxypeptidase (murein5p5p) (periplasm) (EC 3.4.16.4), encoded by WP_090986193.1.
- H2O + Two linked disacharide pentapeptide and tetrapeptide murein units (uncrosslinked, middle of chain) -> D-Alanine + Two linked disacharide tetrapeptide murein units (uncrosslinked, middle of chain) in the periplasm. Murein D,D-carboxypeptidase (murein5p4p) (periplasm) (EC 3.4.16.4), encoded by WP_090986193.1.
- H2O + Two linked disacharide tetrapeptide murein units (uncrosslinked, middle of chain) -> D-Alanine + Two linked disacharide tetrapeptide and tripeptide murein units (uncrosslinked, middle of chain) in the periplasm. Murein L,D-carboxypeptidase (murein4p4p) (periplasm) (EC 3.4.17.13), no gene assigned.
- Undecaprenyl-diphospho-N-acetylmuramoyl-(N-acetylglucosamine)-L-ala-D-glu-meso-2,6-diaminopimeloyl-D-ala-D-ala [cytosol] + Two linked disacharide pentapeptide murein units (uncrosslinked, middle of chain) [periplasm] -> H+ [cytosol] + Undecaprenyl diphosphate [cytosol] + Three linked disacharide pentapeptide murein units (uncrosslinked, middle of chain) [periplasm]. Murein polymerizing transglycosylase 2 (three linked units), encoded by DV942_RS00390 or WP_090980049.1 or WP_090981313.1.
- Three linked disacharide pentapeptide murein units (uncrosslinked, middle of chain) -> 2 D-Alanine + Three disacharide linked murein units (pentapeptide crosslinked tetrapeptide (A2pm->D-ala) tetrapeptide corsslinked tetrapeptide (A2pm->D-ala)) (middle of chain) in the periplasm. Murein crosslinking transpeptidase 1A:(A2pm->D-ala) (periplasm), encoded by DV942_RS00390 or WP_090982706.1.
- H2O + Three disacharide linked murein units (pentapeptide crosslinked tetrapeptide (A2pm->D-ala) tetrapeptide corsslinked tetrapeptide (A2pm->D-ala)) (middle of chain) -> D-Alanine + Three disacharide linked murein units (tetrapeptide crosslinked tetrapeptide (A2pm->D-ala) & tetrapeptide corsslinked tetrapeptide (A2pm->D-ala)) (middle of chain) in the periplasm. Murein D,D-carboxypeptidase (murein5px4px4p) (periplasm) (EC 3.4.16.4), encoded by WP_090986193.1.

Genes: DV942_RS00390, WP_090982706.1, WP_090986193.1, WP_090980049.1, WP_090982484.1, WP_090982646.1, DV942_RS16310, WP_090981313.1